Lysine biosynthesis - Kitasatospora dryopteridis KL5
KEGG pathway kdr00300
Organism: Kitasatospora dryopteridis KL5 (Prokaryotes > Bacteria > Actinomycetota > Kitasatosporales)
Derived from the reference map by orthology, which does not show that the pathway is active here.
Only part of this genome's gene assignments is listed here.
Class: Metabolism > Amino acid metabolism

[Reactions]
* (2S,4S)-4-Hydroxy-2,3,4,5-tetrahydrodipicolinate => 2,3,4,5-Tetrahydrodipicolinate. 2,3,4,5-Tetrahydrodipicolinate + NAD+ + H2O <=> (2S,4S)-4-Hydroxy-2,3,4,5-tetrahydrodipicolinate + NADH + H+ (R04198, EC 1.17.1.8). Catalysed by 4-hydroxy-tetrahydrodipicolinate reductase: dapB (ACQ614_12645).
* (2S,4S)-4-Hydroxy-2,3,4,5-tetrahydrodipicolinate => 2,3,4,5-Tetrahydrodipicolinate. 2,3,4,5-Tetrahydrodipicolinate + NADP+ + H2O <=> (2S,4S)-4-Hydroxy-2,3,4,5-tetrahydrodipicolinate + NADPH + H+ (R04199, EC 1.17.1.8). Catalysed by 4-hydroxy-tetrahydrodipicolinate reductase: dapB.
* LL-2,6-Diaminoheptanedioate <=> meso-2,6-Diaminoheptanedioate (R02735, EC 5.1.1.7). Catalysed by diaminopimelate epimerase: dapF (ACQ614_24355).
* 2,3,4,5-Tetrahydrodipicolinate => N-Succinyl-2-L-amino-6-oxoheptanedioate. Succinyl-CoA + 2,3,4,5-Tetrahydrodipicolinate + H2O <=> CoA + N-Succinyl-2-L-amino-6-oxoheptanedioate (R04365, EC 2.3.1.117). Catalysed by 2,3,4,5-tetrahydropyridine-2,6-dicarboxylate N-succinyltransferase: dapD (ACQ614_12495).
